Tyrosine metabolism - Clostridium felsineum DSM 794
KEGG pathway cfb00350
Organism: Clostridium felsineum DSM 794 (Prokaryotes > Bacteria > Clostridia > Clostridium)
Projected from a reference pathway through KEGG orthologs, so not all of it need apply to this organism.
Class: Metabolism > Amino acid metabolism

[Reactions]
* L-Tyrosine <=> 3-(4-Hydroxyphenyl)pyruvate. L-Tyrosine + 2-Oxoglutarate <=> 3-(4-Hydroxyphenyl)pyruvate + L-Glutamate (R00734, EC 2.6.1.1, 2.6.1.9). Catalysed by aspartate aminotransferase: CLFE_016260, CLFE_023030; histidinol-phosphate aminotransferase: hisC_1 (CLFE_009120); aspartate aminotransferase: aspC (CLFE_010830).
* 3,4-Dihydroxyphenylethyleneglycol <=> 3,4-Dihydroxymandelaldehyde. 3,4-Dihydroxyphenylethyleneglycol + NAD+ <=> 3,4-Dihydroxymandelaldehyde + NADH + H+ (R04880, EC 1.1.1.1). Catalysed by S-(hydroxymethyl)glutathione dehydrogenase / alcohol dehydrogenase: adh_1 (CLFE_004910); acetaldehyde dehydrogenase / alcohol dehydrogenase: adhE_1 (CLFE_022470), adhE_2 (CLFE_046450).
